A KEGG organism pathway
Organism: Solobacterium moorei (Prokaryotes > Bacteria > other Bacillota > Solobacterium)
Genes are placed on KEGG's reference pathway by orthology. The organism may not use every step.

Reaction sequence 1 (genes listed for only part of it):
1. CO2 + D-Ribulose 1,5-bisphosphate => 3-Phospho-D-glycerate. Reaction R00024. No gene is listed for this step.
2. 3-Phospho-D-glycerate => 3-Phospho-D-glyceroyl phosphate. ATP + 3-Phospho-D-glycerate <=> ADP + 3-Phospho-D-glyceroyl phosphate (R01512, EC 2.7.2.3). Catalysed by phosphoglycerate kinase: RGT18_21730.
3. 3-Phospho-D-glyceroyl phosphate => D-Glyceraldehyde 3-phosphate. D-Glyceraldehyde 3-phosphate + Orthophosphate + NAD+ <=> 3-Phospho-D-glyceroyl phosphate + NADH + H+ (R01061, EC 1.2.1.12). Catalysed by glyceraldehyde 3-phosphate dehydrogenase (phosphorylating): gap (RGT18_00680).
4. D-Glyceraldehyde 3-phosphate <=> Glycerone phosphate (R01015, EC 5.3.1.1). Catalysed by triosephosphate isomerase (TIM): tpiA (RGT18_21720).
5. D-Glyceraldehyde 3-phosphate + Glycerone phosphate => D-Fructose 1,6-bisphosphate. D-Fructose 1,6-bisphosphate <=> Glycerone phosphate + D-Glyceraldehyde 3-phosphate (R01068, EC 4.1.2.13). Catalysed by fructose-bisphosphate aldolase, class I: RGT18_02190; fructose-bisphosphate aldolase, class II: fba (RGT18_01600), RGT18_10080.
6. D-Fructose 1,6-bisphosphate => D-Fructose 6-phosphate. Reaction R00762. No gene is listed for this step.
7. D-Fructose 6-phosphate + D-Glyceraldehyde 3-phosphate <=> D-Erythrose 4-phosphate + D-Xylulose 5-phosphate (R01067, EC 2.2.1.1). Catalysed by transketolase: RGT18_22420, RGT18_22430.
8. D-Erythrose 4-phosphate + Glycerone phosphate => Sedoheptulose 1,7-bisphosphate. Sedoheptulose 1,7-bisphosphate <=> Glycerone phosphate + D-Erythrose 4-phosphate (R01829, EC 4.1.2.13). Catalysed by fructose-bisphosphate aldolase, class I: RGT18_02190; fructose-bisphosphate aldolase, class II: fba, RGT18_10080.
9. From the product of step 7: D-Erythrose 4-phosphate + D-Fructose 6-phosphate => Sedoheptulose 7-phosphate + D-Glyceraldehyde 3-phosphate. Reaction R08575. No gene is listed for this step.
10. From the product of step 8: Sedoheptulose 1,7-bisphosphate => Sedoheptulose 7-phosphate. Reaction R01845. No gene is listed for this step.
11. Sedoheptulose 7-phosphate + D-Glyceraldehyde 3-phosphate <=> D-Ribose 5-phosphate + D-Xylulose 5-phosphate (R01641, EC 2.2.1.1). Catalysed by transketolase: RGT18_22420, RGT18_22430.
12. D-Ribose 5-phosphate <=> D-Ribulose 5-phosphate (R01056, EC 5.3.1.6). Catalysed by ribose 5-phosphate isomerase B: rpiB (RGT18_04330).
13. From the product of step 11: D-Xylulose 5-phosphate => D-Ribulose 5-phosphate. D-Ribulose 5-phosphate <=> D-Xylulose 5-phosphate (R01529, EC 5.1.3.1). Catalysed by ribulose-phosphate 3-epimerase: rpe (RGT18_11130).
14. D-Ribulose 5-phosphate => D-Ribulose 1,5-bisphosphate. Reaction R01523. No gene is listed for this step.

Reaction sequence 2 (genes listed for only part of it):
1. Phosphoenolpyruvate => Oxaloacetate. Orthophosphate + Oxaloacetate <=> H2O + Phosphoenolpyruvate + CO2 (R00345, EC 4.1.1.31). Catalysed by phosphoenolpyruvate carboxylase: ppc (RGT18_14880).
2. Oxaloacetate => (S)-Malate. Reaction R00343. No gene is listed for this step.
3. (S)-Malate <=> Pyruvate + CO2. Reaction R00216. No gene is listed for this step.
4. Pyruvate => Phosphoenolpyruvate. ATP + Pyruvate + Orthophosphate <=> AMP + Phosphoenolpyruvate + Diphosphate (R00206, EC 2.7.9.1). Catalysed by pyruvate, orthophosphate dikinase: ppdK (RGT18_13220).

Name of this pathway: Carbon fixation in photosynthetic organisms - Solobacterium moorei
KEGG pathway smoe00710
Class: Metabolism > Energy metabolism
